Organism: Noviherbaspirillum humi. Proteins placed by automatic annotation (unreviewed entries).

Sub-pathway: malonyl-CoA from acetyl-CoA
Step 1 of 1: biotin carboxylase (EC 6.3.4.14). Genes: SAMN06265795_101614 (A0A239CRF6)
  N(6)-biotinyl-L-lysyl-[protein] + hydrogencarbonate + ATP = N(6)-carboxybiotinyl-L-lysyl-[protein] + ADP + phosphate + H(+) [RHEA:13501]
Step 1 of 1: acetyl-CoA carboxytransferase (EC 2.1.3.15). Genes: accA (SAMN06265795_10477, A0A239FUK9), accD (SAMN06265795_11734, A0A239KRV6)
  N(6)-carboxybiotinyl-L-lysyl-[protein] + acetyl-CoA = N(6)-biotinyl-L-lysyl-[protein] + malonyl-CoA [RHEA:54728]

Pathway: malonyl-CoA biosynthesis (lipid metabolism) in Noviherbaspirillum humi.
